External stimuli response > pathogen > pattern-triggered immunity (PTI) network > nematode elicitor response > receptor protein kinase (NILR)
Oropetium thomaeum, MapMan bin assignment (PLAZA 5.0)

Identifier: 26.9.1.3.1
Parent bin: External stimuli response > pathogen > pattern-triggered immunity (PTI) network > nematode elicitor response

Genes assigned to this bin (1):
- Ot_Chr7_gn37991
